Reactions with no subsystem in Undaria pinnatifida (part 7 of 10)
Subsystem of 16bestgem Undaria pinnatifida, a genome-scale metabolic model of Undaria pinnatifida. It holds 1068 reactions and 3737 genes.

- a D-aminoacyl-[tRNA] + H2O → a D-amino acid + an uncharged tRNA + H+ in the cytosol. RXN-15041, encoded by UNPIN0585CG0100.
- S-adenosyl-L-methionine + an N-terminal-(A/S/P)PK-[protein] → S-adenosyl-L-homocysteine + an N-terminal-N-methyl-(A/S/P)PK-[protein] + H+ in the cytosol. RXN-15120, encoded by UNPIN0090CG0190.
- S-adenosyl-L-methionine + 2,7-dihydroxy-5-methyl-1-naphthoate → S-adenosyl-L-homocysteine + 2-hydroxy-7-methoxy-5-methyl-1-naphthoate + H+ in the cytosol. RXN-15306, encoded by (UNPIN0729CG0080 and UNPIN1799CG0020) or (UNPIN0045CG0220).
- α-D-glucose 6-phosphate + H2O → α-D-glucopyranose + phosphate in the cytosol. alpha-D-Glucose 6-phosphate phosphohydrolase, encoded by UNPIN2997CG0010.
- a long-linear α-D-glucan + α-D-glucopyranose ⇌ 2 a short 1,4-α-D-glucan in the cytosol. (1->4)-alpha-D-glucan:(1->4)-alpha-D-glucan 4-alpha-D-glycosyltransferase, encoded by (UNPIN0524CG0080) or (UNPIN0524CG0070) or (UNPIN0524CG0080 and UNPIN0524CG0070).
- an [E1 ubiquitin-activating enzyme]-S-ubiquitinyl-L-cysteine + an N-terminal amino acyl-[protein] → an N-terminal-monoubiquitinyl-[protein] + an [E1 ubiquitin-activating enzyme]-L-cysteine + H+ in the cytosol. RXN-15565, encoded by UNPIN0016CG0210.
- L-ascorbate [cytosol] + Fe3+ [extracellular] → monodehydroascorbate radical [cytosol] + Fe2+ [extracellular]. Fe(III):ascorbate oxidorectuctase (electron-translocating), encoded by (UNPIN0073CG0060) or (UNPIN0073CG0110).
- pseudouridine 5'-phosphate + H2O → pseudouridine + phosphate in the cytosol. RXN-15703, encoded by (UNPIN0217CG0270) or (UNPIN0001CG0660).
- S-adenosyl-L-methionine + a guanine1575 in 18S tRNA → S-adenosyl-L-homocysteine + an N7-methylguanine1575 in 18S rRNA in the cytosol. RXN-15842, encoded by (UNPIN0373CG0180) or (UNPIN0411CG0050).
- S-adenosyl-L-methionine + a cytosine2870 in 25S rRNA → S-adenosyl-L-homocysteine + a 5-methylcytosine2870 in 25S rRNA + H+ in the cytosol. RXN-15843, encoded by (UNPIN0034CG0310 and UNPIN2600CG0010) or (UNPIN1037CG0040) or (UNPIN0720CG0040) or (UNPIN1037CG0040 and UNPIN0034CG0310 and UNPIN2600CG0010) or (UNPIN1194CG0060) or (UNPIN0467CG0180 and UNPIN0481CG0070) or (UNPIN0297CG0220) or (UNPIN0671CG0150 and UNPIN0031CG0010).
- S-adenosyl-L-methionine + a cytosine2278 in 25S rRNA → S-adenosyl-L-homocysteine + a 5-methylcytosine2278 in 25S rRNA + H+ in the cytosol. RXN-15844, encoded by predicted_Ecto_sp6_S_contig41_11912_1_vs_LG28;predicted_E_siliculosus_1a_M_contig8_16151_1_vs_LG28;predicted_P_littoralis_Contig541_25_1_vs_LG28;predicted_S_promiscuus_M_contig9_19018_1_vs_LG28;predicted_Ec_10_005270_1_vs_LG28;predicted_S_latissima_F_contig502_12622_1_vs_LG28;predicted_SJ20249_vs_LG28;predicted_E_crouaniorum_2c_M_contig4_11716_1_vs_LG28.
- S-adenosyl-L-methionine + a uracil2634 in 25S rRNA → S-adenosyl-L-homocysteine + an N3-methyluracil2634 in 25S rRNA + H+ in the cytosol. 16S rRNA (uracil1498-N3)-methyltransferase, encoded by (UNPIN0002CG1090) or (UNPIN0764CG0010) or (UNPIN0178CG0120) or (UNPIN0178CG0110 and UNPIN0178CG0120) or (UNPIN0004CG0300 and UNPIN1667CG0020).
- L-allo-threonine + NADP+ → aminoacetone + CO2 + NADPH in the cytosol. RXN-16001, encoded by UNPIN0021CG0230.
- UDP-α-D-galactose + 1-oleoyl-2-palmitoyl-sn-glycerol ⇌ 1-18:1-2-16:0-monogalactosyldiacylglycerol + UDP + H+ in the cytosol. RXN-16027, encoded by (UNPIN0690CG0100) or (UNPIN0828CG0100) or (UNPIN0119CG0030) or (UNPIN0069CG0340 and UNPIN0069CG0320 and UNPIN0069CG0360) or (UNPIN0069CG0350 and UNPIN0069CG0340 and UNPIN0069CG0320 and UNPIN0069CG0360).
- a 2-acylglycerol → a 1-monoglyceride in the cytosol. RXN-1603, no gene assigned.
- 1-stearoyl-2-palmitoyl-sn-glycerol 3-phosphate + H2O ⇌ 1-stearoyl-2-palmitoyl-sn-glycerol + phosphate in the cytosol. RXN-16030, encoded by (UNPIN0098CG0170) or (UNPIN0001CG0550) or (UNPIN2284CG0010 and UNPIN0522CG0030) or (UNPIN0187CG0090) or (UNPIN0820CG0060) or (UNPIN0156CG0150).
- a [glycerolipid]-palmitate + dioxygen + 2 a reduced ferredoxin [iron-sulfur] cluster + 2 H+ → a [glycerolipid]-(3E)-hexadec-3-enoate + 2 H2O + 2 an oxidized ferredoxin [iron-sulfur] cluster in the cytosol. RXN-16053, encoded by (UNPIN0166CG0040) or (UNPIN0139CG0110).
- a 1-lysophosphatidylcholine + H2O → a carboxylate + sn-glycero-3-phosphocholine + H+ in the cytosol. 2-lysophosphatidylcholine acylhydrolase, encoded by (UNPIN0384CG0150) or (UNPIN0167CG0260) or (UNPIN0450CG0040).
- a [sulfatase]-L-cysteine + dioxygen + 2 a thiol → a [sulfatase]-3-oxo-L-alanine + hydrogen sulfide + H2O + a disulfide in the cytosol. RXN-16226, encoded by (UNPIN0787CG0030) or (UNPIN0053CG0260).
- a 1-phosphatidyl-1D-myo-inositol + H2O → a 1,2-diacyl-sn-glycerol + 1D-myo-inositol 1-monophosphate + H+ in the cytosol. RXN-16261, encoded by (UNPIN0202CG0070 and UNPIN0202CG0080) or (UNPIN0327CG0050) or (UNPIN0119CG0220) or (UNPIN0202CG0080) or (UNPIN0202CG0070).
- ATP + a [mitogen-activated protein kinase]-L-tyrosine ⇌ a [mitogen-activated protein kinase] L-tyrosine phosphate + ADP + H+ in the cytosol. RXN-16317, encoded by (UNPIN2576CG0020) or (UNPIN0219CG0270) or (UNPIN0184CG0020) or (UNPIN0119CG0060) or (UNPIN0010CG0400) or (UNPIN0138CG0060) or (UNPIN0012CG0660) or (UNPIN2404CG0020) or (UNPIN0225CG0110) or (UNPIN0776CG0040) or (UNPIN0386CG0010).
- 3-aci-nitropropanoate + dioxygen → 3-oxopropanoate + nitrite + Unspecified__45__Degradation__45__Products_c in the cytosol. RXN-16322, encoded by (UNPIN2321CG0040 and UNPIN2378CG0010 and UNPIN2321CG0030 and UNPIN1252CG0010) or (UNPIN2321CG0040 and UNPIN2321CG0030 and UNPIN1252CG0010).
- biocytin + H2O → biotin + L-lysine in the cytosol. biotinidase, encoded by UNPIN0538CG0020 and UNPIN3066CG0010 and UNPIN1073CG0010 and UNPIN2040CG0020.
- L-lysine + acetyl phosphate → phosphate + H+ + N6-acetyl-L-lysine in the cytosol. lysine N-acetyltransferase activity, acting on acetyl phosphate as donor, encoded by (UNPIN2243CG0020 and UNPIN0099CG0060) or (UNPIN0964CG0070) or (UNPIN0585CG0120) or (UNPIN1035CG0070).
- a cytidine34 in tRNAIle2 + L-lysine + ATP → a lysidine34 in tRNAIle2 + AMP + diphosphate + 2 H+ in the cytosol. L-lysine:[tRNAIle2]-cytidine34 ligase (AMP-forming), encoded by (UNPIN0604CG0130) or (UNPIN0007CG0440).
- palmitoleoyl-CoA + a [Wnt protein]-L-serine → CoA + a [Wnt protein]-O-palmitoleoyl-L-serine in the cytosol. RXN-16481, encoded by UNPIN0193CG0200.
- 4-deoxy-β-D-gluc-4-enuronosyl-(1,3)-N-acetyl--D-glucosamine 6-sulfate + H2O ⇌ 4-deoxy-L-threo-hex-4-enopyranuronate + N-acetyl-D-glucosamine 6-sulfate in the cytosol. RXN-16512, encoded by (UNPIN3461CG0010) or (UNPIN0057CG0120 and UNPIN0512CG0020).
- dolichyl diphosphooligosaccharide + a [protein]-L-asparagine ⇌ a dolichyl diphosphate + a [protein]-L-asparagine-[oligosaccharide] + H+ in the cytosol. 2.4.1.119-RXN, encoded by (UNPIN0332CG0010) or (UNPIN0265CG0120) or (UNPIN0827CG0090) or (UNPIN0016CG0330) or (UNPIN0020CG0220) or (UNPIN0395CG0070) or (UNPIN0035CG0110) or (UNPIN1214CG0040 and UNPIN1030CG0080) or (UNPIN0179CG0180) or (UNPIN0118CG0200) or (UNPIN0297CG0040) or (UNPIN0021CG0320).
- a dolichyl diphosphate + H2O ⇌ a dolichyl phosphate + H+ + phosphate in the cytosol. DOLICHYLDIPHOSPHATASE-RXN, encoded by (UNPIN0156CG0150) or (UNPIN0001CG0550).
- NADPH → 1,2-dihydro-β-NADP in the cytosol. RXN-16765, no gene assigned.
- peptidoglycan dimer with pentapeptide stems (meso-diaminopimelate containing) + H2O → peptidoglycan dimer with a single pentapeptide stem (meso-diaminopimelate containing) + L-alanyl-γ-D-glutamyl-meso-2,6-diaminopimeloyl-D-alanyl-D-alanine in the cytosol. RXN-16938, encoded by UNPIN1489CG0080.
- 4 3-hydroxy-4-methylanthranilate + 3 dioxygen ⇌ 2 actinocin + 6 H2O in the cytosol. RXN-17077, encoded by UNPIN0051CG0060.
- a [lipoyl-carrier protein]-L-lysine + (R)-lipoate + ATP → a [lipoyl-carrier protein]-N6-[(R)-lipoyl]-L-lysine + AMP + diphosphate + H+ in the cytosol. RXN-17127, encoded by (UNPIN0776CG0040) or (UNPIN0169CG0140) or (UNPIN0410CG0080) or (UNPIN3100CG0010 and UNPIN1241CG0010 and UNPIN0731CG0010) or (UNPIN3100CG0010 and UNPIN0776CG0040 and UNPIN1289CG0010 and UNPIN1241CG0010 and UNPIN0731CG0010 and UNPIN0024CG0700) or (UNPIN0014CG0280) or (UNPIN0841CG0010) or (UNPIN1620CG0030 and UNPIN0357CG0010) or (UNPIN1651CG0030 and UNPIN1848CG0040) or (UNPIN1851CG0020) or (UNPIN3086CG0010).
- a [protein]-Nπ-phospho-L-histidine + H2O → a [protein]-L-histidine + phosphate in the cytosol. RXN-17131, encoded by UNPIN0092CG0060.
- S-adenosyl-L-methionine + a [protein]-L-histidine → S-adenosyl-L-homocysteine + a [protein] Nτ-methyl-histidine + H+ in the cytosol. S-adenosyl methionine:protein-histidine N-methyltransferase, encoded by UNPIN1044CG0030.
- ATP + a [protein]-L-histidine → ADP + H+ + a [protein]-N-phospho-L-histidine in the cytosol. 2.7.13.3-RXN, encoded by (UNPIN1631CG0010 and UNPIN1631CG0020 and UNPIN0335CG0120) or (UNPIN0841CG0010) or (UNPIN0032CG0570) or (UNPIN1631CG0010 and UNPIN0335CG0120 and UNPIN1631CG0020 and UNPIN1143CG0010) or (UNPIN0285CG0140) or (UNPIN1466CG0060) or (UNPIN1023CG0030) or (UNPIN0012CG0510) or (UNPIN0036CG0260) or (UNPIN0240CG0330 and UNPIN1876CG0020) or (UNPIN0261CG0010) or (UNPIN0245CG0060) or (UNPIN0034CG0270).
- a [protein]-N-phospho-L-histidine + H2O → a [protein]-L-histidine + phosphate in the cytosol. RXN-17133, encoded by UNPIN0092CG0060.
- a [protein]-Nτ-phospho-L-histidine + H2O → a [protein]-L-histidine + phosphate in the cytosol. RXN-17132, encoded by UNPIN0092CG0060.
- 3'-phosphoadenylyl-sulfate + a 1-O-alkyl-2-O-acyl-3-O-β-D-galactosyl-sn-glycerol → adenosine 3',5'-bisphosphate + a seminolipid + H+ in the cytosol. RXN-17203, encoded by (UNPIN0620CG0060) or (UNPIN0046CG0230) or (UNPIN1162CG0030) or (UNPIN1752CG0010) or (UNPIN0240CG0350 and UNPIN2471CG0010 and UNPIN2846CG0020) or (UNPIN0454CG0070) or (UNPIN0072CG0040) or (UNPIN2834CG0010 and UNPIN0381CG0010 and UNPIN2900CG0010) or (UNPIN2846CG0020 and UNPIN2471CG0010 and UNPIN0620CG0060 and UNPIN0454CG0070 and UNPIN0240CG0350) or (UNPIN0238CG0100) or (UNPIN2420CG0010 and UNPIN1162CG0010 and UNPIN0447CG0020 and UNPIN1162CG0040 and UNPIN0249CG0020 and UNPIN0728CG0080 and UNPIN0072CG0040 and UNPIN2514CG0010 and UNPIN0848CG0050 and UNPIN2834CG0010 and UNPIN1162CG0030 and UNPIN1752CG0010 and UNPIN0572CG0020 and UNPIN1162CG0020 and UNPIN0381CG0010 and UNPIN2900CG0010) or (UNPIN0072CG0030).
- geranylgeranyl bacteriochlorophyllide a + 3 NADPH + 3 H+ → bacteriochlorophyll a + 3 NADP+ in the cytosol. RXN-17426, encoded by UNPIN0034CG0070 and UNPIN0588CG0050.
- geranylgeranyl bacteriopheophytin + 3 NADPH + 3 H+ → bacteriopheophytin a + 3 NADP+ in the cytosol. RXN-17427, encoded by UNPIN0034CG0070 and UNPIN0588CG0050.
- geranylgeranyl chlorophyll a + 3 NADPH + 3 H+ → chlorophyll a + 3 NADP+ in the cytosol. RXN-17428, encoded by UNPIN0034CG0070 and UNPIN0588CG0050.
- geranylgeranyl bacteriochlorophyllide b + 3 NADPH + 3 H+ → bacteriochlorophyll b + 3 NADP+ in the cytosol. RXN-17483, encoded by UNPIN0034CG0070 and UNPIN0588CG0050.
- glyoxal + dioxygen + H2O → glyoxylate + hydrogen peroxide + H+ in the cytosol. RXN-17511, encoded by (UNPIN0191CG0230) or (UNPIN0383CG0100) or (UNPIN0191CG0240 and UNPIN2030CG0020) or (UNPIN0191CG0250) or (UNPIN0129CG0190) or (UNPIN0085CG0310) or (UNPIN2030CG0020) or (UNPIN3024CG0010) or (UNPIN0839CG0040) or (UNPIN0082CG0280) or (UNPIN0107CG0050) or (UNPIN0031CG0570) or (UNPIN0042CG0010 and UNPIN2030CG0010 and UNPIN2561CG0020) or (UNPIN0320CG0080) or (UNPIN0207CG0010 and UNPIN3673CG0010 and UNPIN2589CG0010 and UNPIN1655CG0010 and UNPIN2501CG0010) or (UNPIN0071CG0220) or (UNPIN1494CG0040) or (UNPIN0199CG0150) or (UNPIN3358CG0010) or (UNPIN1104CG0010) or (UNPIN1597CG0010) or (UNPIN1206CG0020) or (UNPIN0722CG0050) or (UNPIN1288CG0010).
- a protein that ends with a CaaX sequence + (2E,6E)-farnesyl diphosphate → a farnesylated protein that ends with a CaaX sequence + diphosphate in the cytosol. RXN-17573, encoded by (UNPIN0471CG0150) or (UNPIN0175CG0230) or (UNPIN0385CG0040).
- a farnesylated protein that ends with a CaaX sequence + H2O → a [protein] C-terminal S-farnesyl-L-cysteine + a tripeptide in the cytosol. Ste24 endopeptidase, encoded by (UNPIN0494CG0010) or (UNPIN0009CG0390).
- S-adenosyl-L-methionine + a [protein] C-terminal S-farnesyl-L-cysteine → a [protein] C-terminal S-farnesyl-L-cysteine methyl ester + S-adenosyl-L-homocysteine in the cytosol. 2.1.1.100-RXN, encoded by (UNPIN2206CG0030) or (UNPIN0383CG0060).
- 2-hydroxy-2-methylpropanenitrile + 2 H2O ⇌ 2-hydroxy-2-methylpropanoate + ammonium in the cytosol. nitrilase, encoded by (UNPIN1210CG0020) or (UNPIN0060CG0300) or (UNPIN0060CG0310).
- hydroxyacetone + dioxygen + a reduced [NADPH-hemoprotein reductase] → methylglyoxal + 2 H2O + an oxidized [NADPH-hemoprotein reductase] in the cytosol. RXN-17627, encoded by (UNPIN0051CG0460 and UNPIN2116CG0010 and UNPIN3579CG0010) or (UNPIN0008CG0460) or (UNPIN0051CG0460 and UNPIN3579CG0010) or (UNPIN0094CG0120) or (UNPIN0094CG0190 and UNPIN0094CG0110 and UNPIN0094CG0140 and UNPIN0094CG0100 and UNPIN0094CG0180) or (UNPIN3475CG0010) or (UNPIN0094CG0190) or (UNPIN0094CG0180 and UNPIN0094CG0100) or (UNPIN0094CG0140) or (UNPIN0278CG0120).
- methylglyoxal + H2O → (R)-lactate + H+ in the cytosol. glyoxalase III, encoded by (UNPIN0245CG0070) or (UNPIN3451CG0010 and UNPIN0193CG0120) or (UNPIN0001CG0310) or (UNPIN0560CG0010).
- methylglyoxal + dioxygen + H2O → pyruvate + hydrogen peroxide + H+ in the cytosol. RXN-17510, encoded by (UNPIN0082CG0280) or (UNPIN2030CG0020) or (UNPIN0129CG0190) or (UNPIN0191CG0250) or (UNPIN0383CG0100) or (UNPIN0031CG0570) or (UNPIN0107CG0050) or (UNPIN0042CG0010 and UNPIN2030CG0010 and UNPIN2561CG0020) or (UNPIN0320CG0080) or (UNPIN0207CG0010 and UNPIN3673CG0010 and UNPIN2589CG0010 and UNPIN1655CG0010 and UNPIN2501CG0010) or (UNPIN0191CG0230) or (UNPIN0191CG0240 and UNPIN2030CG0020) or (UNPIN0085CG0310) or (UNPIN3024CG0010) or (UNPIN0839CG0040) or (UNPIN0071CG0220) or (UNPIN1494CG0040) or (UNPIN0199CG0150) or (UNPIN3358CG0010) or (UNPIN1104CG0010) or (UNPIN1597CG0010) or (UNPIN1206CG0020) or (UNPIN0722CG0050) or (UNPIN1288CG0010).
- methylglyoxal + a [protein]-L-arginine → an Nω-(1-hydroxy-2-oxopropyl)-[protein]-L-arginine in the cytosol. RXN-17629, no gene assigned.
- H2O + an Nω-(1-hydroxy-2-oxopropyl)-[protein]-L-arginine → a [protein]-L-arginine + (R)-lactate + H+ in the cytosol. RXN-17630, encoded by UNPIN0245CG0070.
- a [protein]-L-arginine + NAD+ → a protein-Nω-(ADP-D-ribosyl)-L-arginine + nicotinamide + H+ in the cytosol. ADP-ribosyltransferase, encoded by UNPIN0221CG0100.
- an ADP-D-ribosyl acceptor + NAD+ ⇌ an ADP-D-ribosyl acceptor + nicotinamide + H+ in the cytosol. NAD+:poly(adenosine diphosphate D-ribose)ADP-D-ribosyltransferase, encoded by (UNPIN0484CG0110) or (UNPIN1802CG0010 and UNPIN1239CG0010) or (UNPIN0749CG0010) or (UNPIN0126CG0280) or (UNPIN0006CG0700) or (UNPIN0538CG0020 and UNPIN3066CG0010 and UNPIN1073CG0010 and UNPIN2040CG0020) or (UNPIN0221CG0100) or (UNPIN1168CG0070) or (UNPIN0133CG0090) or (UNPIN0030CG0150) or (UNPIN1802CG0020) or (UNPIN0019CG0730) or (UNPIN0010CG0440) or (UNPIN0010CG0430) or (UNPIN0533CG0060 and UNPIN1511CG0010) or (UNPIN0005CG0880 and UNPIN0200CG0040 and UNPIN0005CG0890) or (UNPIN0384CG0160) or (UNPIN0780CG0010 and UNPIN3874CG0020 and UNPIN3874CG0030) or (UNPIN0302CG0010).
- S-adenosyl-L-methionine + nicotinamide → S-adenosyl-L-homocysteine + 1-methylnicotinamide in the cytosol. S-Adenosyl-L-methionine:nicotinamide N-methyltransferase, encoded by (UNPIN3333CG0010) or (UNPIN0134CG0340) or (UNPIN0021CG0660) or (UNPIN0219CG0130) or (UNPIN2255CG0020) or (UNPIN1044CG0030) or (UNPIN0278CG0050) or (UNPIN1016CG0010 and UNPIN3583CG0020) or (UNPIN0073CG0320 and UNPIN0073CG0330) or (UNPIN0415CG0020) or (UNPIN0013CG0140).
- 2 S-adenosyl-L-methionine + a [protein]-L-arginine → 2 S-adenosyl-L-homocysteine + a [protein]-Nω,N'ω-dimethyl-L-arginine + 2 H+ in the cytosol. RXN-17120, encoded by (UNPIN0198CG0130) or (UNPIN0275CG0130) or (UNPIN0114CG0100) or (UNPIN0003CG0220) or (UNPIN0156CG0150) or (UNPIN0003CG0210) or (UNPIN0449CG0150).
- 2 S-adenosyl-L-methionine + a [protein]-L-arginine → 2 S-adenosyl-L-homocysteine + a [protein]-Nω,Nω-dimethyl-L-arginine + 2 H+ in the cytosol. RXN-17121, encoded by (UNPIN0450CG0090) or (UNPIN0144CG0220) or (UNPIN0436CG0080) or (UNPIN0729CG0080 and UNPIN1799CG0020) or (UNPIN0021CG0670) or (UNPIN0970CG0030) or (UNPIN0131CG0140) or (UNPIN0003CG0210) or (UNPIN0003CG0220) or (UNPIN0450CG0090 and UNPIN0970CG0030) or (UNPIN0453CG0010 and UNPIN3362CG0010) or (UNPIN0156CG0150) or (UNPIN0275CG0130) or (UNPIN0045CG0220).
- an Nω-(1-hydroxy-2-oxopropyl)-[protein]-L-arginine → a [protein]-L-lysine-N-2-(4,5-dihydro-4-methyl-1H-imidazol-4,5-diol) + H+ in the cytosol. RXN-17635, no gene assigned.
- a [protein]-L-lysine-N-2-(4,5-dihydro-4-methyl-1H-imidazol-4,5-diol) → a [protein]-L-lysine-N-2-(4,5-dihydro-4-methyl-1H-imidazol-5-one) + H2O in the cytosol. RXN-17636, no gene assigned.
- methylglyoxal + a [protein]-L-lysine → an N6-(1-hydroxy-2-oxopropyl)-[protein]-L-lysine + H+ in the cytosol. RXN-17631, no gene assigned.
- an N6-(1-hydroxy-2-oxopropyl)-[protein]-L-lysine + H2O → a [protein]-L-lysine + (R)-lactate in the cytosol. RXN-17632, encoded by UNPIN0245CG0070.
- a [protein]-L-glutamine + a [protein]-L-lysine → a protein with an N6-(γ-glutamyl)-L-lysine crosslink + ammonium in the cytosol. 2.3.2.13-RXN, encoded by (UNPIN0065CG0220) or (UNPIN0557CG0100) or (UNPIN0729CG0040).
- an [E2 ubiquitin-conjugating enzyme]-S-ubiquitinyl-L-cysteine + a [protein]-L-lysine → an [E2 ubiquitin-conjugating enzyme]-L-cysteine + a [protein]-N6-monoubiquitinyl-L-lysine + H+ in the cytosol. RXN-19355, encoded by (UNPIN0373CG0180) or (UNPIN1155CG0060 and UNPIN0003CG0850 and UNPIN3667CG0010) or (UNPIN0003CG0860) or (UNPIN0005CG0830) or (UNPIN2730CG0010 and UNPIN0493CG0140 and UNPIN0579CG0010) or (UNPIN0234CG0170 and UNPIN0190CG0080 and UNPIN0190CG0090 and UNPIN0190CG0110) or (UNPIN0259CG0230) or (UNPIN0028CG0350 and UNPIN0056CG0190) or (UNPIN0553CG0020 and UNPIN2080CG0010) or (UNPIN0050CG0480) or (UNPIN2846CG0010) or (UNPIN1155CG0060).
- a [protein]-N6-monoubiquitinyl-L-lysine + H2O → a [protein]-L-lysine + a [ubiquitin] C-terminal glycine in the cytosol. isopeptidase, encoded by (UNPIN0305CG0130) or (UNPIN0133CG0090) or (UNPIN0099CG0170) or (UNPIN0167CG0180) or (UNPIN0010CG0150) or (UNPIN2585CG0030 and UNPIN1443CG0080 and UNPIN1390CG0010) or (UNPIN0596CG0010) or (UNPIN2690CG0020 and UNPIN0182CG0150) or (UNPIN0016CG0370) or (UNPIN0086CG0330 and UNPIN0147CG0010) or (UNPIN0055CG0120) or (UNPIN0823CG0050) or (UNPIN0227CG0150) or (UNPIN0274CG0050) or (UNPIN0935CG0050) or (UNPIN0384CG0060) or (UNPIN3176CG0020 and UNPIN1583CG0010) or (UNPIN0033CG0250) or (UNPIN0085CG0200) or (UNPIN0538CG0100) or (UNPIN0020CG0310) or (UNPIN0106CG0220) or (UNPIN0440CG0080) or (UNPIN0203CG0070) or (UNPIN0009CG0850) or (UNPIN0001CG0530) or (UNPIN0052CG0250) or (UNPIN0225CG0030) or (UNPIN0351CG0100) or (UNPIN0222CG0070) or (UNPIN0448CG0010) or (UNPIN0238CG0100) or (UNPIN0066CG0280) or (UNPIN1027CG0050) or (UNPIN0071CG0260 and UNPIN2372CG0010) or (UNPIN0267CG0050) or (UNPIN0046CG0130) or (UNPIN3826CG0010 and UNPIN1666CG0010) or (UNPIN0060CG0110) or (UNPIN0270CG0180) or (UNPIN0181CG0040) or (UNPIN0530CG0050) or (UNPIN0088CG0130) or (UNPIN0031CG0510) or (UNPIN0063CG0410) or (UNPIN0088CG0140) or (UNPIN0175CG0180) or (UNPIN0214CG0210 and UNPIN0009CG0850) or (UNPIN3826CG0010 and UNPIN3826CG0020 and UNPIN1666CG0010) or (UNPIN0285CG0150) or (UNPIN0069CG0220) or (UNPIN0016CG0370 and UNPIN0046CG0130) or (UNPIN0440CG0120 and UNPIN1438CG0020 and UNPIN1438CG0010 and UNPIN0440CG0110 and UNPIN0111CG0110) or (UNPIN0113CG0130 and UNPIN1114CG0020) or (UNPIN3588CG0010 and UNPIN0063CG0410 and UNPIN0086CG0330 and UNPIN0547CG0010 and UNPIN0147CG0010) or (UNPIN1438CG0010 and UNPIN0440CG0110) or (UNPIN0611CG0120 and UNPIN0913CG0020) or (UNPIN0111CG0110) or (UNPIN1020CG0030) or (UNPIN0019CG0060) or (UNPIN0319CG0010) or (UNPIN3588CG0010) or (UNPIN0440CG0120 and UNPIN1438CG0020) or (UNPIN0010CG0330) or (UNPIN0945CG0010) or (UNPIN0643CG0110) or (UNPIN0617CG0060) or (UNPIN0749CG0030) or (UNPIN0448CG0020) or (UNPIN0547CG0010) or (UNPIN2151CG0020) or (UNPIN0547CG0010 and UNPIN0086CG0330 and UNPIN0147CG0010 and UNPIN3588CG0010) or (UNPIN0058CG0170 and UNPIN0058CG0160) or (UNPIN0829CG0010 and UNPIN0252CG0240) or (UNPIN2284CG0010 and UNPIN0522CG0030) or (UNPIN0063CG0400 and UNPIN0945CG0010) or (UNPIN0122CG0050) or (UNPIN1017CG0110 and UNPIN1075CG0010 and UNPIN0336CG0040 and UNPIN1215CG0030 and UNPIN1238CG0030) or (UNPIN0020CG0350) or (UNPIN0021CG0730) or (UNPIN0058CG0170) or (UNPIN0717CG0060 and UNPIN1028CG0060 and UNPIN1986CG0020) or (UNPIN1494CG0020 and UNPIN0071CG0230) or (UNPIN0154CG0200) or (UNPIN0345CG0130) or (UNPIN0081CG0010) or (UNPIN0005CG0560) or (UNPIN0063CG0400) or (UNPIN1628CG0020 and UNPIN2506CG0030) or (UNPIN0058CG0160) or (UNPIN0616CG0060) or (UNPIN1267CG0030 and UNPIN0962CG0010) or (UNPIN0056CG0160) or (UNPIN0615CG0150) or (UNPIN0073CG0440) or (UNPIN0073CG0420) or (UNPIN1591CG0030) or (UNPIN0779CG0010) or (UNPIN1027CG0040).
- a (2R,3R)-dihydroflavonol + NADPH + H+ → a (2R,3S,4S)-leucoanthocyanidin + NADP+ in the cytosol. RXN-17678, encoded by UNPIN0002CG0760.
- p-nitrophenyl-α-D-galactopyranoside + H2O → Galactose + 4-nitrophenol + H+ in the cytosol. alpha-galactosidase, encoded by (UNPIN0598CG0070) or (UNPIN0260CG0240) or (UNPIN0260CG0250 and UNPIN0260CG0240) or (UNPIN0598CG0070 and UNPIN0260CG0250 and UNPIN0260CG0240) or (UNPIN0260CG0250).
- a [DNA]-(3')-diphospho-(5')-guanosine + H2O → a [DNA]-nucleotide-3'-phosphate + GMP + 2 H+ in the cytosol. RXN-17912, encoded by (UNPIN0052CG0080 and UNPIN0052CG0070) or (UNPIN0052CG0060 and UNPIN0052CG0080 and UNPIN0052CG0070) or (UNPIN0052CG0060) or (UNPIN0052CG0070) or (UNPIN0052CG0080).
- an adenosine-5'-diphospho-5'-[DNA] + H2O → AMP + a 5'-phospho-[DNA] + 2 H+ in the cytosol. RXN-17913, encoded by (UNPIN0052CG0080 and UNPIN0052CG0070) or (UNPIN0052CG0060 and UNPIN0052CG0080 and UNPIN0052CG0070) or (UNPIN0052CG0060) or (UNPIN0052CG0070) or (UNPIN0052CG0080).
- an adenosine-5'-diphospho-5'-(ribonucleotide)-[DNA] + H2O → AMP + a 5'-phospho-(ribonucleotide)-[DNA] + 2 H+ in the cytosol. RXN-17914, encoded by (UNPIN0052CG0060 and UNPIN0052CG0080 and UNPIN0052CG0070) or (UNPIN0052CG0080 and UNPIN0052CG0070) or (UNPIN0052CG0060) or (UNPIN0052CG0070) or (UNPIN0052CG0080).
- guaosine-5'-diphospho-5'-[DNA] + H2O → GMP + a 5'-phospho-[DNA] + 2 H+ in the cytosol. RXN-17915, encoded by (UNPIN0052CG0080 and UNPIN0052CG0070) or (UNPIN0052CG0060 and UNPIN0052CG0080 and UNPIN0052CG0070) or (UNPIN0052CG0060) or (UNPIN0052CG0070) or (UNPIN0052CG0080).
- (R)-mandelonitrile + dioxygen → benzoyl cyanide + hydrogen peroxide in the cytosol. RXN-17966, encoded by UNPIN1082CG0020 and UNPIN0093CG0010.
- diphosphate + ADP-D-ribose → ATP + D-ribose 5-phosphate + H+ in the cytosol. RXN-17997, encoded by UNPIN3479CG0030 and UNPIN0295CG0040 and UNPIN3479CG0020.
- carbonic acid ⇌ hydrogencarbonate + H+ in the cytosol. RXN-18031, no gene assigned.
- cyanate + hydrogencarbonate + 3 H+ → ammonium + 2 CO2 in the cytosol. Cyanate aminohydrolase, encoded by UNPIN0039CG0250.
- hydrogencarbonate ⇌ carbonate + H+ in the cytosol. RXN-18032, no gene assigned.
- 2 ATP + hydrogencarbonate + ammonia → 2 ADP + phosphate + carbamoyl phosphate + H+ in the cytosol. rxn07456, encoded by (UNPIN0136CG0340) or (UNPIN0005CG0930) or (UNPIN0728CG0020) or (UNPIN3488CG0010) or (UNPIN3077CG0010).
- carbamoyl phosphate → cyanate + phosphate + H+ in the cytosol. RXN-17753, no gene assigned.
- a 2-[(ω-methylsulfanyl)alkyl]malate ⇌ a 3-[(ω-methylsulfanyl)alkyl]malate in the cytosol. RXN-18196, encoded by UNPIN0133CG0040.
- 3-ethyl-2-oxosuccinate + H+ → 2-oxovalerate + CO2 in the cytosol. RXN-18211, no gene assigned.
- L-djenkolate + H2O → S-(sulfanylmethyl)-L-cysteine + pyruvate + ammonium in the cytosol. RXN-18212, encoded by (UNPIN1796CG0010 and UNPIN0139CG0090) or (UNPIN0548CG0080 and UNPIN0548CG0050) or (UNPIN0354CG0010) or (UNPIN0138CG0100).
- 2 H2O + 3-phenylpropionitrile → 3-phenylpropanoate + ammonium in the cytosol. nitrilase, encoded by (UNPIN0060CG0300) or (UNPIN1210CG0020) or (UNPIN0060CG0310).
- UDP-α-D-galactose + an N-acetyl-α-D-galactosaminide → a type 3 histo-blood group antigen precursor disaccharide + UDP + H+ in the cytosol. RXN-18266, encoded by (UNPIN0029CG0280) or (UNPIN0031CG0240) or (UNPIN2148CG0020) or (UNPIN2148CG0010 and UNPIN2148CG0020 and UNPIN0835CG0010) or (UNPIN0013CG0050).
- CMP-N-acetyl-β-neuraminate + a type 3 histo-blood group antigen precursor disaccharide → an N-acetyl-α-neuraminyl-(2->3)-β-D-galactosyl-(1->3)-N-acetyl-α-D-galactosaminyl-R + CMP + H+ in the cytosol. CMP-N-acetylneuraminate:glycano-1,3-(N-acetyl-alpha-D-galactosaminyl)-glycoprotein alpha-2,6-N-acetylneuraminyltransferase, encoded by UNPIN0197CG0020.
- a folate + NADPH + H+ → a 7,8-dihydrofolate + NADP+ in the cytosol. RXN-18357, encoded by (UNPIN0103CG0050) or (UNPIN0789CG0020) or (UNPIN0419CG0040).
- (2Z,4Z)-2-chloro-3-hydroxyhexa-2,4-dienedioate ⇌ 5-chloromaleylacetate in the cytosol. RXN-18364, no gene assigned.
- myristoyl-CoA + L-carnitine ⇌ O-myristoyl-L-carnitine + CoA in the cytosol. RXN-18370, encoded by (UNPIN0201CG0230) or (UNPIN0557CG0160) or (UNPIN0001CG1310).
- decanoyl-CoA + L-carnitine ⇌ O-decanoyl-L-carnitine + CoA in the cytosol. RXN-18371, encoded by (UNPIN0201CG0230) or (UNPIN0557CG0160) or (UNPIN0001CG1310).
- stearoyl-CoA + L-carnitine ⇌ CoA + O-stearoyl-L-carnitine in the cytosol. RXN-18372, encoded by (UNPIN0557CG0160) or (UNPIN0201CG0230) or (UNPIN0001CG1310).
- lauroyl-CoA + L-carnitine ⇌ O-lauroyl-L-carnitine + CoA in the cytosol. RXN-18373, encoded by (UNPIN0201CG0230) or (UNPIN0557CG0160) or (UNPIN0001CG1310).
- a 7,8-dihydro-8-oxoguanine in DNA + H2O → 7,8-dihydro-8-oxoguanine + a 5'-phospho-[DNA] + a [DNA]-nucleotide-3'-phosphate + 4-oxo-2-pentenal + 2 H+ in the cytosol. oxidized purine nucleobase lesion DNA N-glycosylase, encoded by (UNPIN0441CG0010 and UNPIN0114CG0010) or (UNPIN0125CG0210) or (UNPIN0354CG0170).
- roseoflavin + ATP → roseoflavin 5'-phosphate + ADP + H+ in the cytosol. RXN-18510, encoded by (UNPIN0152CG0060 and UNPIN0152CG0050) or (UNPIN3568CG0010 and UNPIN0020CG0690) or (UNPIN0152CG0060 and UNPIN0152CG0050 and UNPIN3568CG0010 and UNPIN0020CG0690) or (UNPIN0001CG0660) or (UNPIN0152CG0050).
- roseoflavin 5'-phosphate + ATP + H+ → roseoflavin adenine dinucleotide + diphosphate in the cytosol. RXN-18511, encoded by (UNPIN0152CG0050) or (UNPIN0245CG0230 and UNPIN0118CG0010) or (UNPIN0231CG0030) or (UNPIN0152CG0060 and UNPIN0152CG0050 and UNPIN3568CG0010 and UNPIN0020CG0690) or (UNPIN0152CG0060 and UNPIN0152CG0050) or (UNPIN0001CG0660) or (UNPIN0231CG0030 and UNPIN0245CG0230 and UNPIN0118CG0010) or (UNPIN3568CG0010 and UNPIN0020CG0690).
- Man8(GlcNAc)2-[protein] (isomer 8A1,2,3B1,3) + 3 H2O → Man5(GlcNAc)2-[protein] (isomer 5A1,2) + 3 β-D-mannopyranose in the cytosol. RXN-18910, encoded by (UNPIN0890CG0030) or (UNPIN0150CG0100) or (UNPIN0175CG0220) or (UNPIN0362CG0060) or (UNPIN0335CG0100) or (UNPIN0419CG0080) or (UNPIN0049CG0160) or (UNPIN0297CG0230) or (UNPIN0350CG0090) or (UNPIN0175CG0210 and UNPIN0175CG0220) or (UNPIN1631CG0030 and UNPIN3690CG0010 and UNPIN0335CG0100 and UNPIN0335CG0110) or (UNPIN1631CG0030 and UNPIN3690CG0010 and UNPIN0335CG0110) or (UNPIN0082CG0060) or (UNPIN0613CG0100) or (UNPIN0175CG0210).
- Man9GlcNAc2-[protein] (isomer 9A1,2,3B1,2,3) + 4 H2O → Man5(GlcNAc)2-[protein] (isomer 5A1,2) + 4 β-D-mannopyranose in the cytosol. RXN-18911, encoded by (UNPIN0175CG0210) or (UNPIN1631CG0030 and UNPIN3690CG0010 and UNPIN0335CG0110) or (UNPIN0419CG0080) or (UNPIN0350CG0090) or (UNPIN0175CG0210 and UNPIN0175CG0220) or (UNPIN0335CG0100) or (UNPIN0297CG0230) or (UNPIN0890CG0030) or (UNPIN0049CG0160) or (UNPIN0150CG0100) or (UNPIN0362CG0060) or (UNPIN0175CG0220) or (UNPIN1631CG0030 and UNPIN3690CG0010 and UNPIN0335CG0100 and UNPIN0335CG0110) or (UNPIN0082CG0060) or (UNPIN0613CG0100).
- Man9GlcNAc2-[protein] (isomer 9A1,2,3B1,2,3) + H2O → a [protein]-L-aspartate + α-D-Man-(1→2)-α-D-Man-(1→2)-α-D-Man-(1→3)-[α-D-Man-(1→2)-α-D-Man-(1→3)-[α-D-Man-(1→2)-α-D-Man-(1→6)]-α-D-Man-(1→6)]-β-D-Man-(1→4)-β-D-GlcNAc-(1→4)-α-D-glucosaminylamine in the cytosol. RXN-18912, encoded by (UNPIN0306CG0020) or (UNPIN0065CG0230) or (UNPIN0180CG0110) or (UNPIN0304CG0120 and UNPIN0306CG0020) or (UNPIN0158CG0190) or (UNPIN0304CG0120).
- an S-prenyl-L-cysteine + dioxygen + H2O → a polyprenal + hydrogen peroxide + L-cysteine in the cytosol. RXN-18932, encoded by UNPIN0253CG0220.
- benzo[a]pyrene-4,5-oxide + H2O → (4R,5R)-benzo[a]pyrene-trans-4,5-dihydrodiol in the cytosol. RXN-18933, encoded by (UNPIN0010CG0460) or (UNPIN0010CG0450) or (UNPIN0010CG0480) or (UNPIN0232CG0040) or (UNPIN0010CG0490).
- H2O + styrene oxide → (1S)-1-phenylethane-1,2-diol in the cytosol. RXN-18934, encoded by (UNPIN0010CG0460) or (UNPIN0010CG0450) or (UNPIN0010CG0480) or (UNPIN0232CG0040) or (UNPIN0010CG0490).
- 2-arachidonoylglycerol + H2O → glycerol + arachidonate + H+ in the cytosol. RXN-18935, encoded by (UNPIN0903CG0020) or (UNPIN1348CG0030 and UNPIN3311CG0020 and UNPIN2364CG0020) or (UNPIN0081CG0170) or (UNPIN0174CG0030) or (UNPIN0038CG0430) or (UNPIN0651CG0110) or (UNPIN0150CG0210 and UNPIN0150CG0200).
- AZD1979 + H2O → M1 in the cytosol. RXN-18936, encoded by (UNPIN0010CG0460) or (UNPIN0010CG0450) or (UNPIN0010CG0480) or (UNPIN0232CG0040) or (UNPIN0010CG0490).
- a [protein]-L-glutamine + serotonin → a [protein] N6-[(5-hydroxy-1H-indol-3-yl)ethyl]-L-glutamine + ammonium in the cytosol. RXN-19236, encoded by (UNPIN0557CG0100) or (UNPIN0065CG0220) or (UNPIN0729CG0040).
- a thymine-thymine (6-4) photoproduct in DNA + hν → two adjacent thymidines in DNA in the cytosol. RXN-19239, encoded by predicted_A_nodosum_M_contig20_2_2_vs_LG15;predicted_Ec_16_001260_1_vs_LG15;predicted_Ecto_sp6_S_contig101_807_1_vs_LG15;predicted_P_fluviatile_contig49_10756_1_vs_LG15.
- a thymine-cytidine (6-4) photoproduct in DNA + hν → adjacent thymidine-2'-deoxycytidine in DNA in the cytosol. RXN-19240, encoded by predicted_A_nodosum_M_contig20_2_2_vs_LG15;predicted_Ec_16_001260_1_vs_LG15;predicted_Ecto_sp6_S_contig101_807_1_vs_LG15;predicted_P_fluviatile_contig49_10756_1_vs_LG15.
- a cytosine-cytosine (6-4) photoproduct in DNA + hν → two adjacent 2'-deoxycytidines in DNA in the cytosol. RXN-19241, encoded by predicted_A_nodosum_M_contig20_2_2_vs_LG15;predicted_Ec_16_001260_1_vs_LG15;predicted_Ecto_sp6_S_contig101_807_1_vs_LG15;predicted_P_fluviatile_contig49_10756_1_vs_LG15.
- a 1-lysophosphatidylethanolamine + H2O → a carboxylate + sn-glycero-3-phosphoethanolamine + H+ in the cytosol. RXN-19311, encoded by (UNPIN0167CG0260) or (UNPIN0450CG0040) or (UNPIN0384CG0150).
- a 2-lysophosphatidylethanolamine + H2O → a carboxylate + sn-glycero-3-phosphoethanolamine + H+ in the cytosol. RXN-19312, encoded by (UNPIN0384CG0150) or (UNPIN0167CG0260) or (UNPIN0450CG0040).
- {[4-({1-[5-(4-methoxyphenyl)-1,3,4-oxadiazole-2-carbonyl]azetidin-3-yl}oxy)phenyl]methyl}(methyl)[(3-methyloxetan-3-yl)methyl]amine + H2O → 2-[({[4-({1-[5-(4-methoxyphenyl)-1,3,4-oxadiazole-2-yl}oxy)phenyl]methyl}(methyl)amino)methyl]-2-methylpropane-1,3-diol in the cytosol. RXN-19328, encoded by (UNPIN0010CG0460) or (UNPIN0010CG0450) or (UNPIN0010CG0480) or (UNPIN0232CG0040) or (UNPIN0010CG0490).
- 2 ATP + 2 cob(II)alamin + a [reduced flavoprotein] → 2 adenosylcobalamin + 2 triphosphate + an [oxidized flavoprotein] + 2 H+ in the cytosol. RXN-19335, encoded by UNPIN0579CG0050.
- 2 ATP + 2 cob(II)yrinate a,c-diamide + a [reduced flavoprotein] → 2 adenosyl-cob(III)yrinate a,c-diamide + 2 triphosphate + an [oxidized flavoprotein] + 2 H+ in the cytosol. RXN-19339, encoded by UNPIN0579CG0050.
- 1-(4-methoxyphenyl)-N-methyl-N-[(3-methyloxetan-3-yl)methyl]methanamine + H2O → 2-{[(4-methoxybenzyl)(methyl)amino]methyl}-2-methylpropane-1,3-diol in the cytosol. RXN-19352, encoded by (UNPIN0010CG0460) or (UNPIN0010CG0450) or (UNPIN0010CG0480) or (UNPIN0232CG0040) or (UNPIN0010CG0490).
- 2 ATP + 2 cob(II)alamin-[CblC-CblD complex] + a [reduced flavoprotein] + 2 an apo-["base-off/His-on" B12-enzyme] → 2 a holo-["base-off/His-on" B12-enzyme] + 2 triphosphate + an [oxidized flavoprotein] + 2 a [cyanocobalamin reductase CblC] + 2 a [cobalamin trafficking protein CblD] in the cytosol. RXN-19368, encoded by UNPIN0579CG0050.
- 2 ATP + 2 cob(II)alamin-[CblC-CblD complex] + a [reduced flavoprotein] + 2 an apo-methylmalonyl-CoA mutase → 2 triphosphate + 2 adenosylcobalamin-[methylmalonyl-CoA mutase] + an [oxidized flavoprotein] + 2 a [cyanocobalamin reductase CblC] + 2 a [cobalamin trafficking protein CblD] in the cytosol. RXN-19369, encoded by UNPIN0579CG0050.
- amphetamine + dioxygen + NADPH → N-(1-phenylpropan-2-yl)hydroxylamine + H2O + NADP+ in the cytosol. RXN-19391, encoded by (UNPIN0158CG0030) or (UNPIN2645CG0020 and UNPIN3748CG0010 and UNPIN2972CG0010 and UNPIN2645CG0010 and UNPIN1388CG0020) or (UNPIN0106CG0180) or (UNPIN1125CG0040) or (UNPIN1125CG0050 and UNPIN1969CG0010) or (UNPIN1021CG0010 and UNPIN1139CG0020 and UNPIN1529CG0010).
- N-(1-phenylpropan-2-yl)hydroxylamine + dioxygen + NADPH + H+ → (E)-N-(1-phenylpropan-2-ylidene)hydroxylamine + 2 H2O + NADP+ in the cytosol. RXN-19392, encoded by (UNPIN2645CG0020 and UNPIN3748CG0010 and UNPIN2972CG0010 and UNPIN2645CG0010 and UNPIN1388CG0020) or (UNPIN0158CG0030) or (UNPIN0106CG0180) or (UNPIN1125CG0040) or (UNPIN1125CG0050 and UNPIN1969CG0010) or (UNPIN1021CG0010 and UNPIN1139CG0020 and UNPIN1529CG0010).
- methamphetamine + dioxygen + NADPH → N-methyl-N-[(2S)-1-phenylpropan-2-yl]hydroxylamine + H2O + NADP+ in the cytosol. RXN-19393, encoded by (UNPIN2645CG0020 and UNPIN3748CG0010 and UNPIN2972CG0010 and UNPIN2645CG0010 and UNPIN1388CG0020) or (UNPIN0158CG0030) or (UNPIN0106CG0180) or (UNPIN1125CG0040) or (UNPIN1125CG0050 and UNPIN1969CG0010) or (UNPIN1021CG0010 and UNPIN1139CG0020 and UNPIN1529CG0010).
- N-methyl-N-[(2S)-1-phenylpropan-2-yl]hydroxylamine + dioxygen + NADPH + H+ → (Z)-methyl(oxido)(1-phenylpropan-2-ylidene)azanium + NADP+ + 2 H2O in the cytosol. RXN-19394, encoded by (UNPIN0158CG0030) or (UNPIN2645CG0020 and UNPIN3748CG0010 and UNPIN2972CG0010 and UNPIN2645CG0010 and UNPIN1388CG0020) or (UNPIN0106CG0180) or (UNPIN1125CG0040) or (UNPIN1125CG0050 and UNPIN1969CG0010) or (UNPIN1021CG0010 and UNPIN1139CG0020 and UNPIN1529CG0010).
- cyclic ADP-ribose + H2O → 1-(5-phospho-β-D-ribosyl)-AMP + 3 H+ in the cytosol. RXN-19504, encoded by UNPIN0281CG0050.
- felinine + H2O → 3-methyl-3-sulfanylbutan-1-ol + pyruvate + ammonium in the cytosol. RXN-19547, encoded by (UNPIN1796CG0010 and UNPIN0139CG0090) or (UNPIN0548CG0080 and UNPIN0548CG0050) or (UNPIN0354CG0010) or (UNPIN0138CG0100).
- S-(1-hydroxyhexan-3-yl)-L-cysteine + H2O → 3-sulfanylhexan-1-ol + pyruvate + ammonium in the cytosol. RXN-19550, encoded by (UNPIN1796CG0010 and UNPIN0139CG0090) or (UNPIN0548CG0080 and UNPIN0548CG0050) or (UNPIN0354CG0010) or (UNPIN0138CG0100).
- S-(4-hydroxy-3-methylbutan-2-yl)-L-cysteine + H2O → 2-methyl-3-sulfanylbutan-1-ol + pyruvate + ammonium in the cytosol. RXN-19552, encoded by (UNPIN1796CG0010 and UNPIN0139CG0090) or (UNPIN0548CG0080 and UNPIN0548CG0050) or (UNPIN0354CG0010) or (UNPIN0138CG0100).
- S-(5-hydroxypentan-3-yl)-L-cysteine + H2O → 3-sulfanylpentan-1-ol + pyruvate + ammonium in the cytosol. RXN-19554, encoded by (UNPIN1796CG0010 and UNPIN0139CG0090) or (UNPIN0548CG0080 and UNPIN0548CG0050) or (UNPIN0354CG0010) or (UNPIN0138CG0100).
- S-(4-hydroxy-2-methylpentan-2-yl)-L-cysteine + H2O → 4-methyl-4-sulfanylpentan-2-ol + ammonium + pyruvate in the cytosol. RXN-19556, encoded by (UNPIN1796CG0010 and UNPIN0139CG0090) or (UNPIN0548CG0080 and UNPIN0548CG0050) or (UNPIN0354CG0010) or (UNPIN0138CG0100).
- S-(4-oxo-2-methylpentan-2-yl)-L-cysteine + H2O → pyruvate + ammonium + 4-methyl-4-sulfanylpentan-2-one in the cytosol. RXN-19558, encoded by (UNPIN0548CG0080 and UNPIN0548CG0050) or (UNPIN1796CG0010 and UNPIN0139CG0090) or (UNPIN0354CG0010) or (UNPIN0138CG0100).
- H2O + S-benzyl-L-cysteine → benzyl thiol + pyruvate + ammonium in the cytosol. RXN-19560, encoded by (UNPIN0548CG0080 and UNPIN0548CG0050) or (UNPIN1796CG0010 and UNPIN0139CG0090) or (UNPIN0354CG0010) or (UNPIN0138CG0100).
- S-ethyl-L-cysteine + H2O → ethanethiol + pyruvate + ammonium in the cytosol. RXN-19562, encoded by (UNPIN0548CG0080 and UNPIN0548CG0050) or (UNPIN1796CG0010 and UNPIN0139CG0090) or (UNPIN0354CG0010) or (UNPIN0138CG0100).
- S-fenclorimyl-L-cysteine + H2O → 6-chloro-2-phenyl-4-sulfanylpyrimidine + pyruvate + ammonium in the cytosol. RXN-19583, encoded by (UNPIN1796CG0010 and UNPIN0139CG0090) or (UNPIN0548CG0080 and UNPIN0548CG0050) or (UNPIN0354CG0010) or (UNPIN0138CG0100).